Organism: Danio rerio

Ligands in cell-cell communication lists:
- wnt11 (Protein Wnt-11): listed by CellChatDB; ncWNT signalling; secreted signaling; KEGG: mmu04310
- wnt5a: listed by CellChatDB; ncWNT signalling; secreted signaling; KEGG: mmu04310
- wnt5b (Protein Wnt-5b): listed by CellChatDB; ncWNT signalling; secreted signaling; KEGG: mmu04310

Receptor: fzd3b